Organism: Flavobacterium saccharophilum. Proteins placed by automatic annotation (unreviewed entries).

Sub-pathway: (S)-malate from isocitrate
Step 2 of 2: malate synthase (EC 2.3.3.9). Genes: SAMN05444366_4142 (A0A1M7LJ78)
  glyoxylate + acetyl-CoA + H2O = (S)-malate + CoA + H(+) [RHEA:18181]

Pathway: glyoxylate cycle (carbohydrate metabolism) in Flavobacterium saccharophilum.
